Pathway: ABC transporters - Mariprofundus aestuarium
KEGG pathway maes02010
Organism: Mariprofundus aestuarium (Prokaryotes > Bacteria > other Pseudomonadota > Mariprofundus)
The steps and any description are KEGG's general ones. This genome's genes are matched to them by orthology.
Class: Environmental Information Processing > Membrane transport

Interactions and regulation (reference wiring, genes placed by orthology):
* Orthophosphate is linked to the complex of Ga0123461_1777 [pstB] + Ga0123461_1776 [pstA] + Ga0123461_1775 [pstC] + Ga0123461_1774 [pstS] (relation type not given).
* Lipopolysaccharide is linked to the complex of Ga0123461_1885 [wzt] + Ga0123461_1886 [wzm] (relation type not given).
* Lipo-oligosaccharide is linked to the complex of Ga0123461_1043 [nodI] + Ga0123461_1042 [nodJ] (relation type not given).
* Lipoprotein is linked to the complex of Ga0123461_1386 [lolD] + Ga0123461_1387 [lolC_E_F] (relation type not given).
* Lipopolysaccharide is linked to the complex of Ga0123461_1070 [lptB] + Ga0123461_1025 [lptG] + Ga0123461_1167 [lptF] (relation type not given).
* Phospholipid is linked to the complex of Ga0123461_0292 [mlaF]/Ga0123461_1894 [mlaF] + Ga0123461_0287 [mlaE]/Ga0123461_0291 [mlaE]/Ga0123461_1893 [mlaE] + Ga0123461_0289 [mlaC] + Ga0123461_0285 [mlaD]/Ga0123461_0290 [mlaD]/Ga0123461_1895 [mlaD] (relation type not given).
* Zinc cation is linked to the complex of Ga0123461_2157 [znuC] + Ga0123461_2158 [znuB] + Ga0123461_2156 [znuA] (relation type not given).

Genes:
* Ga0123461_0289: ABC-type transporter Mla maintaining outer membrane lipid asymmetry, MlaC component [K07323]
* Ga0123461_0285: ABC-type transporter Mla maintaining outer membrane lipid asymmetry, component MlaD [K02067]
* Ga0123461_0290: phospholipid/cholesterol/gamma-HCH transport system substrate-binding protein [K02067]
* Ga0123461_1895: virulence factor Mce family protein [K02067]
* Ga0123461_0287: phospholipid/cholesterol/gamma-HCH transport system permease protein [K02066]
* Ga0123461_0291: phospholipid/cholesterol/gamma-HCH transport system permease protein [K02066]
* Ga0123461_1893: phospholipid/cholesterol/gamma-HCH transport system permease protein [K02066]
* Ga0123461_0292: phospholipid/cholesterol/gamma-HCH transport system ATP-binding protein [K02065]
* Ga0123461_1894: phospholipid/cholesterol/gamma-HCH transport system ATP-binding protein [K02065]
* Ga0123461_1774: phosphate ABC transporter substrate-binding protein, PhoT family [K02040]
* Ga0123461_1775: phosphate ABC transporter membrane protein 1, PhoT family [K02037]
* Ga0123461_1776: phosphate ABC transporter membrane protein 2, PhoT family [K02038]
* Ga0123461_1777: phosphate ABC transporter ATP-binding protein, PhoT family [K02036; EC 7.3.2.1]
* Ga0123461_2156: ABC-type Zn uptake system ZnuABC, Zn-binding component ZnuA [K09815]
* Ga0123461_2158: zinc transport system permease protein/manganese/iron transport system permease protein [K09816]
* Ga0123461_2157: zinc transport system ATP-binding protein [K09817; EC 7.2.2.20]
* Ga0123461_1886: ABC-2 type transport system permease protein/lipopolysaccharide transport system permease protein [K09690]
* Ga0123461_1885: lipopolysaccharide transport system ATP-binding protein [K09691; EC 7.5.2.14]
* Ga0123461_1042: lipooligosaccharide transport system permease protein [K09694]
* Ga0123461_1043: lipooligosaccharide transport system ATP-binding protein [K09695]
* Ga0123461_1387: lipoprotein-releasing system permease protein [K09808]
* Ga0123461_1386: lipoprotein-releasing system ATP-binding protein [K09810; EC 7.6.2.-]
* Ga0123461_1167: LPS export ABC transporter permease LptF [K07091]
* Ga0123461_1025: lipopolysaccharide export system permease protein [K11720]
* Ga0123461_1070: lipopolysaccharide export system ATP-binding protein [K06861; EC 7.5.2.5]
* Ga0123461_0629: cell division protein FtsX [K09811]
* Ga0123461_0628: cell division ATP-binding protein FtsE [K09812]
* Ga0123461_1829: ATP-binding cassette, subfamily B, MsbA [K11085; EC 7.5.2.6]
